Path2Models BMID000000140759: Folate biosynthesis
Organism: Drosophila virilis
23 reactions and 22 genes.
The model assigns no subsystems; reactions are grouped by the KEGG pathway of their KEGG reaction, so a group may be only a fragment of its pathway. Arrows are two-way because the pipeline did not curate directions.

1. dihydrofolate:NADP+ oxidoreductase (MNXR2269_i), EC 1.5.1.3
   H(+) + NADPH + folate <=> dihydrofolate(2-) + NADP(+)  (intracellular)
   Genes: Dhfr [Dvir_GJ10259]

2. 5,6,7,8-tetrahydrofolate:NAD+ oxidoreductase (MNXR14705_i), EC 1.5.1.3
   H(+) + NADH(2-) + dihydrofolate(2-) <=> (6S)-5,6,7,8-tetrahydrofolate + NAD(+)  (intracellular)
   Genes: Dhfr [Dvir_GJ10259]

3. dihydrofolate:NAD+ oxidoreductase (MNXR14999_i), EC 1.5.1.3
   H(+) + NADH(2-) + folate <=> dihydrofolate(2-) + NAD(+)  (intracellular)
   Genes: Dhfr [Dvir_GJ10259]

4. 5,6,7,8-tetrahydrofolate:NADP+ oxidoreductase (MNXR1561_i), EC 1.5.1.3
   H(+) + dihydrofolate(2-) + NADPH <=> NADP(+) + (6S)-5,6,7,8-tetrahydrofolate  (intracellular)
   Genes: Dhfr [Dvir_GJ10259]

5. 5,6,7,8-tetrahydrofolate:NADP+ oxidoreductase (MNXR14707_i), EC 1.5.1.3
   2 H(+) + 2 NADPH + folate <=> 2 NADP(+) + (6S)-5,6,7,8-tetrahydrofolate  (intracellular)
   Genes: Dhfr [Dvir_GJ10259]

6. 6-Lactoyl-5,6,7,8-tetrahydropterin:NADP+ 2'-oxidoreductase (MNXR6887_i), EC 1.1.1.153, 1.1.1.220
   H(+) + 6-pyruvoyl-5,6,7,8-tetrahydropterin + NADPH <=> 6-lactoyl-5,6,7,8-tetrahydropterin + NADP(+)  (intracellular)
   Genes: LOC6631607 [Dvir_GJ19518]

7. Tetrahydrobiopterin:NADP+ oxidoreductase (MNXR12169_i), EC 1.1.1.153, 1.1.1.325
   5,6,7,8-tetrahydrobiopterin + NADP(+) <=> H(+) + 6-lactoyl-5,6,7,8-tetrahydropterin + NADPH  (intracellular)
   Genes: LOC6631607 [Dvir_GJ19518]

8. 5,6,7,8-tetrahydrobiopterin:NADP+ oxidoreductase (MNXR5408_i), EC 1.14.16.1, 1.5.1.3, 1.5.1.34
   5,6,7,8-tetrahydrobiopterin + NADP(+) <=> H(+) + D-erythro-7,8-dihydrobiopterin + NADPH  (intracellular)
   Genes: Dhpr [Dvir_GJ12582]

9. 5,6,7,8-tetrahydrobiopterin:NAD+ oxidoreductase (MNXR1585_i), EC 1.5.1.34
   5,6,7,8-tetrahydrobiopterin + NAD(+) <=> H(+) + NADH(2-) + D-erythro-7,8-dihydrobiopterin  (intracellular)
   Genes: Dhpr [Dvir_GJ12582]

10. 5,6,7,8-tetrahydrofolate:NAD+ oxidoreductase (MNXR14706_i), EC 1.5.1.3
   2 H(+) + 2 NADH(2-) + folate <=> (6S)-5,6,7,8-tetrahydrofolate + 2 NAD(+)  (intracellular)
   Genes: Dhfr [Dvir_GJ10259]

11. Tetrahydrofolate:L-glutamate gamma-ligase (ADP-forming) (MNXR55940_i), EC 6.3.2.17
   ATP + (6S)-5,6,7,8-tetrahydrofolate + L-glutamate <=> a tetrahydrofolate-glutamate + ADP + phosphate  (intracellular)
   Genes: Fpgs1 [Dvir_GJ16760] or Fpgs2 [Dvir_GJ17264]

12. tetrahydropteroyl-poly-gamma-glutamate gamma-glutamylhydrolase (MNXR59617_i), EC 3.4.19.9
   (6S)-5,6,7,8-tetrahydrofolate + L-glutamate <=> Tetrahydrofolyl-[Glu](n) + H2O  (intracellular)
   Genes: l(3)72Dp [Dvir_GJ12763]

13. Tetrahydrofolyl-[Glu](n):L-glutamate gamma-ligase (ADP-forming) (MNXR36005_i), EC 6.3.2.17
   Tetrahydrofolyl-[Glu](n) + ATP + L-glutamate <=> Tetrahydrofolyl-[Glu](n) + ADP + phosphate  (intracellular)
   Genes: Fpgs1 [Dvir_GJ16760] or Fpgs2 [Dvir_GJ17264]

14. 7,8-dihydropteroate:L-glutamate ligase (ADP-forming) (MNXR32670_i), EC 6.3.2.12, 6.3.2.17
   H(+) + dihydrofolate(2-) + ADP + phosphate <=> ATP + L-glutamate + 7,8-dihydropteroate  (intracellular)
   Genes: Fpgs1 [Dvir_GJ16760] or Fpgs2 [Dvir_GJ17264]

15. GTP 8,9-hydrolase (MNXR59148_i), EC 3.5.4.16
   H(+) + H2O + GTP <=> Formamidopyrimidine nucleoside triphosphate  (intracellular)
   Genes: Pu [Dvir_GJ20545]

16. formamidopyrimidine nucleoside triphosphate amidohydrolase (MNXR59764_i), EC 3.5.4.16
   H2O + Formamidopyrimidine nucleoside triphosphate <=> 2 H(+) + formate + triaminopyrimidine triphosphate  (intracellular)
   Genes: Pu [Dvir_GJ20545]

17. 2,5-Diaminopyrimidine nucleoside triphosphate mutase (MNXR59765_i), EC 3.5.4.16
   H(+) + triaminopyrimidine triphosphate <=> 2,5-Diamino-6-(5'-triphosphoryl-3',4'-trihydroxy-2'-oxopentyl)- amino-4-oxopyrimidine  (intracellular)
   Genes: Pu [Dvir_GJ20545]

18. 2-Amino-4-hydroxy-6-(erythro-1,2,3-trihydroxypropyl) dihydropteridine triphosphate hydrolase (MNXR59688_i), EC 3.5.4.16
   H(+) + H2O + 7,8-dihydroneopterin 3'-triphosphate(4-) <=> 2,5-Diamino-6-(5'-triphosphoryl-3',4'-trihydroxy-2'-oxopentyl)- amino-4-oxopyrimidine  (intracellular)
   Genes: Pu [Dvir_GJ20545]

19. GTP 8,9-lyase (cyclic pyranopterin monophosphate-forming) (MNXR61132_i), EC 4.1.99.18
   H2O + GTP <=> diphosphate(3-) + cyclic pyranopterin monophosphate hydrate  (intracellular)
   Genes: Mocs1 [Dvir_GJ13645] or Dvir_GJ13646

20. R09395 (MNXR61133_i)
   cyclic pyranopterin monophosphate hydrate + 2 a sulfur acceptor <=> Molybdopterin  (intracellular)
   Genes: Mocs2B [Dvir_GJ23609]

21. 2-Amino-4-hydroxy-6-(erythro-1,2,3-trihydroxypropyl) dihydropteridine triphosphate phosphohydrolase (alkaline optimum) (MNXR603_i), EC 3.1.3.1
   3 H2O + 7,8-dihydroneopterin 3'-triphosphate(4-) <=> 2 H(+) + 3 phosphate + 7,8-dihydroneopterin  (intracellular)
   Genes: Alp5 [Dvir_GJ10462] or Alp4 [Dvir_GJ10501] or Alp10 [Dvir_GJ11955] or Alp1 [Dvir_GJ13123] or Alp9 [Dvir_GJ13410] or Alp6 [Dvir_GJ15058] or LOC6636360 [Dvir_GJ15093] or Alp12 [Dvir_GJ15998] or Alp11 [Dvir_GJ18935] or Alp7 [Dvir_GJ20005] or phu [Dvir_GJ23643]

22. 2-amino-4-hydroxy-6-(erythro-1,2,3-trihydroxypropyl) dihydropteridine triphosphate lyase (MNXR4511_i), EC 4.2.3.12
   H(+) + triphosphate(4-) + 6-pyruvoyl-5,6,7,8-tetrahydropterin <=> H(+) + 7,8-dihydroneopterin 3'-triphosphate(4-)  (intracellular)
   Genes: pr [Dvir_GJ17891]

23. 7,8-dihydroneopterin 3'-triphosphate acetaldehyde-lyase (6-carboxy-5,6,7,8-tetrahydropterin and triphosphate-forming) (MNXR19140_i), EC 4.1.2.50
   H(+) + H2O + 7,8-dihydroneopterin 3'-triphosphate(4-) <=> 2 H(+) + 6-carboxy-5,6,7,8-tetrahydropterin + triphosphate(4-) + acetaldehyde  (intracellular)
   Genes: pr [Dvir_GJ17891]